Pathway: C5-Branched dibasic acid metabolism - Streptomyces fagopyri
KEGG pathway sfy00660
Organism: Streptomyces fagopyri (Prokaryotes > Bacteria > Actinomycetota > Streptomyces)
The steps and any description are KEGG's general ones. This genome's genes are matched to them by orthology.
Only part of this genome's gene assignments is listed here.
Class: Metabolism > Carbohydrate metabolism

Reactions:
* (R)-2-Methylmalate <=> 2-Methylmaleate. (R)-2-Methylmalate <=> 2-Methylmaleate + H2O (R03896, EC 4.2.1.35). Catalysed by 3-isopropylmalate/(R)-2-methylmalate dehydratase large subunit: leuC (GFH48_02910), leuC (GFH48_13160); 3-isopropylmalate/(R)-2-methylmalate dehydratase small subunit: leuD (GFH48_02915), leuD (GFH48_13155).
* 2-Methylmaleate <=> D-erythro-3-Methylmalate. 2-Methylmaleate + H2O <=> D-erythro-3-Methylmalate (R03898, EC 4.2.1.35). Catalysed by 3-isopropylmalate/(R)-2-methylmalate dehydratase large subunit: leuC; 3-isopropylmalate/(R)-2-methylmalate dehydratase small subunit: leuD.
* Pyruvate => (S)-2-Acetolactate. (S)-2-Acetolactate + CO2 <=> 2 Pyruvate (R00226, EC 2.2.1.6). Catalysed by acetolactate synthase I/II/III large subunit: alsS (GFH48_02345), GFH48_07690, GFH48_13410, GFH48_25775; acetolactate synthase I/III small subunit: ilvN (GFH48_13405).
* Itaconate <=> Itaconyl-CoA. ATP + Itaconate + CoA <=> ADP + Orthophosphate + Itaconyl-CoA (R02404, EC 6.2.1.5). Catalysed by succinyl-CoA synthetase alpha subunit: sucD (GFH48_09185), sucD (GFH48_16920); succinyl-CoA synthetase beta subunit: sucC (GFH48_09190), sucC (GFH48_16925).
* Itaconyl-CoA <=> Itaconate. Succinyl-CoA + Itaconate <=> Succinate + Itaconyl-CoA (R02407, EC 2.8.3.-). Catalysed by itaconate CoA-transferase: GFH48_08995.
* (S)-2-Methylmalate <=> (3S)-Citramalyl-CoA. Succinyl-CoA + (S)-2-Methylmalate <=> Succinate + (3S)-Citramalyl-CoA (R03154, EC 2.8.3.22). Catalysed by itaconate CoA-transferase: GFH48_08995.
